Organism: Avicennia marina
Source: MapMan bin assignment (PLAZA 5.0)

Genes assigned to this bin (2):
- MSTRG.16860
- MSTRG.19694

MapMan bin: Enzyme classification > EC_5 isomerases > EC_5.3 intramolecular oxidoreductase
Identifier: 50.5.3
Parent bin: Enzyme classification > EC_5 isomerases
